NAD biosynthesis in Acidothermus cellulolyticus 11B ATCC 43068

Genome GCF_000015025.1 (Actinomycetota); 7 of 9 orthologous groups present.

- NadB, Aspartate oxidase (COG0029; EC 1.4.3.16): ACEL_RS01120 (WP_202943384.1, 614 aa)
- NadA, Quinolinate synthase (COG0379; EC 2.5.1.72): ACEL_RS05885 (WP_011719980.1, 326 aa)
- NadC, Nicotinate-nucleotide pyrophosphorylase (COG0157; EC 2.4.2.19): ACEL_RS01125 (WP_148204492.1, 315 aa)
- PncB, Nicotinate phosphoribosyltransferase (COG1488; EC 6.3.4.21): ACEL_RS08725 (WP_011720527.1, 443 aa)
- NadD, Nicotinate mononucleotide adenylyltransferase (COG1057; EC 2.7.7.18): ACEL_RS03920 (WP_011719598.1, 208 aa)
- NadE, NAD+ synthase (COG0171; EC 6.3.1.5): ACEL_RS04745 (WP_011719754.1, 591 aa)
- PncC, Nicotinamide mononucleotide deamidase (COG1546; EC 3.5.1.42): ACEL_RS07720 (WP_011720332.1, 427 aa)
Not found in this genome: NadR (COG1056), NadR3 (COG3172)
